Aeromonas_bestiarum_S6_bc6_testmultiplegenomes (TheMEMOLab/SalmonMicrobialGenomeAtlas_SMGA): Arginine and proline metabolism
Organism: Aeromonas bestiarum
24 reactions and 34 genes.
The model file names no subsystems; reactions are grouped by the subsystem or pathway that their identifiers have in BiGG, VMH, KEGG or MetaCyc, so a group may be only a fragment of its pathway.

1. L Arginine iminohydrolase, EC 3.5.3.6
   H2O + L-Arginine => Ammonium + L-Citrulline  (cytosol)
   Genes: Aeromonas_bestiarum_S6_bc6__testmultiplegenomes.RAST.CDS.3413

2. N acetyl L citrulline amidohydrolase, EC 3.5.1.16
   H2O + Naccitr_L <=> Acetate + L-Citrulline  (cytosol)
   Genes: Aeromonas_bestiarum_S6_bc6__testmultiplegenomes.RAST.CDS.3049

3. N2 Acetyl L ornithine amidohydrolase, EC 3.5.1.14, 3.5.1.16
   H2O + N2-Acetyl-L-ornithine <=> Acetate + Ornithine  (cytosol)
   Genes: Aeromonas_bestiarum_S6_bc6__testmultiplegenomes.RAST.CDS.3049

4. L ornithine carboxy lyase putrescine forming, EC 4.1.1.17
   H+ + Ornithine => CO2 + Putrescine  (cytosol)
   Genes: Aeromonas_bestiarum_S6_bc6__testmultiplegenomes.RAST.CDS.229

5. Carbamoyl phosphate L ornithine carbamoyltransferase, EC 2.1.3.3
   Carbamoyl phosphate + Ornithine => H+ + Phosphate + L-Citrulline  (cytosol)
   Genes: Aeromonas_bestiarum_S6_bc6__testmultiplegenomes.RAST.CDS.3046 or Aeromonas_bestiarum_S6_bc6__testmultiplegenomes.RAST.CDS.3411

6. L arginine carboxy lyase agmatine forming, EC 4.1.1.19
   H+ + L-Arginine => CO2 + Agmatine  (cytosol)
   Genes: Aeromonas_bestiarum_S6_bc6__testmultiplegenomes.RAST.CDS.2035 or Aeromonas_bestiarum_S6_bc6__testmultiplegenomes.RAST.CDS.2034

7. succinyl CoA L arginine N2 succinyltransferase, EC 2.3.1.109
   Succinyl-CoA + L-Arginine => H+ + Coenzyme A + N2-Succinyl-L-arginine  (cytosol)
   Genes: Aeromonas_bestiarum_S6_bc6__testmultiplegenomes.RAST.CDS.2453

8. N2 succinyl L arginine iminohydrolase decarboxylating, EC 2.6.1.69, 3.5.3.23
   2 H2O + 2 H+ + N2-Succinyl-L-arginine => CO2 + 2 Ammonium + N2-Succinyl-L-ornithine  (cytosol)
   Genes: Aeromonas_bestiarum_S6_bc6__testmultiplegenomes.RAST.CDS.243

9. N2 succinyl L ornithine 2 oxoglutarate 5 aminotransferase, EC 2.6.1.13, 2.6.1.81
   2-Oxoglutarate + N2-Succinyl-L-ornithine <=> L-Glutamate + N2-Succinyl-L-glutamate 5-semialdehyde  (cytosol)
   Genes: Aeromonas_bestiarum_S6_bc6__testmultiplegenomes.RAST.CDS.2454

10. ATP L glutamate 5 phosphotransferase, EC 2.7.2.11
   ATP + L-Glutamate => ADP + L-Glutamate 5-phosphate  (cytosol)
   Genes: Aeromonas_bestiarum_S6_bc6__testmultiplegenomes.RAST.CDS.4541

11. L glutamate 5 semialdehyde NADP plus 5 oxidoreductase phosphorylating, EC 1.2.1.41
   H+ + Nicotinamide adenine dinucleotide phosphate - reduced + L-Glutamate 5-phosphate => Phosphate + Nicotinamide adenine dinucleotide phosphate + L-Glutamate 5-semialdehyde  (cytosol)
   Genes: Aeromonas_bestiarum_S6_bc6__testmultiplegenomes.RAST.CDS.4542

12. L Glutamate 5 semialdehyde NAD plus oxidoreductase, EC 1.2.1.88, 1.5.1.12
   H2O + Nicotinamide adenine dinucleotide + L-Glutamate 5-semialdehyde => 2 H+ + Nicotinamide adenine dinucleotide - reduced + L-Glutamate  (cytosol)
   Genes: Aeromonas_bestiarum_S6_bc6__testmultiplegenomes.RAST.CDS.2845

13. acetyl CoA L glutamate N acetyltransferase, EC 2.3.1.1
   L-Glutamate + Acetyl-CoA => H+ + Coenzyme A + N-Acetyl-L-glutamate  (cytosol)
   Genes: Aeromonas_bestiarum_S6_bc6__testmultiplegenomes.RAST.CDS.1606 or (Aeromonas_bestiarum_S6_bc6__testmultiplegenomes.RAST.CDS.4394 or Aeromonas_bestiarum_S6_bc6__testmultiplegenomes.RAST.CDS.209 or Aeromonas_bestiarum_S6_bc6__testmultiplegenomes.RAST.CDS.153 or Aeromonas_bestiarum_S6_bc6__testmultiplegenomes.RAST.CDS.2003 or Aeromonas_bestiarum_S6_bc6__testmultiplegenomes.RAST.CDS.1602 or Aeromonas_bestiarum_S6_bc6__testmultiplegenomes.RAST.CDS.3997 or Aeromonas_bestiarum_S6_bc6__testmultiplegenomes.RAST.CDS.1575 or Aeromonas_bestiarum_S6_bc6__testmultiplegenomes.RAST.CDS.366 or Aeromonas_bestiarum_S6_bc6__testmultiplegenomes.RAST.CDS.4021) or Aeromonas_bestiarum_S6_bc6__testmultiplegenomes.RAST.CDS.1172

14. ATP N acetyl L glutamate 5 phosphotransferase, EC 2.7.2.8
   ATP + N-Acetyl-L-glutamate <=> ADP + N-Acetyl-L-glutamyl 5-phosphate  (cytosol)
   Genes: Aeromonas_bestiarum_S6_bc6__testmultiplegenomes.RAST.CDS.3047

15. N acetyl L glutamate 5 semialdehyde NADP plus 5 oxidoreductase phosphrylating, EC 1.2.1.38
   H+ + Nicotinamide adenine dinucleotide phosphate - reduced + N-Acetyl-L-glutamyl 5-phosphate => Phosphate + Nicotinamide adenine dinucleotide phosphate + N-Acetyl-L-glutamate 5-semialdehyde  (cytosol)
   Genes: Aeromonas_bestiarum_S6_bc6__testmultiplegenomes.RAST.CDS.3048

16. N succinyl L glutamate amidohydrolase, EC 3.5.1.96
   H2O + N2-Succinyl-L-glutamate <=> L-Glutamate + Succinate  (cytosol)
   Genes: Aeromonas_bestiarum_S6_bc6__testmultiplegenomes.RAST.CDS.548

17. R03314
   L-Glutamate 5-semialdehyde => H2O + H+ + 1-Pyrroline-5-carboxylate  (cytosol)
   Genes: unknown gene

18. L Proline NAD plus 5 oxidoreductase, EC 1.5.1.2
   Nicotinamide adenine dinucleotide + L-Proline <=> 2 H+ + Nicotinamide adenine dinucleotide - reduced + 1-Pyrroline-5-carboxylate  (cytosol)
   Genes: Aeromonas_bestiarum_S6_bc6__testmultiplegenomes.RAST.CDS.4321

19. L Proline NADP plus 5 oxidoreductase, EC 1.5.1.2
   Nicotinamide adenine dinucleotide phosphate + L-Proline <=> 2 H+ + Nicotinamide adenine dinucleotide phosphate - reduced + 1-Pyrroline-5-carboxylate  (cytosol)
   Genes: Aeromonas_bestiarum_S6_bc6__testmultiplegenomes.RAST.CDS.4321

20. Proline dehydrogenase, EC 1.5.99.8
   Flavin adenine dinucleotide oxidized + L-Proline <=> Flavin adenine dinucleotide reduced + 1-Pyrroline-5-carboxylate  (cytosol)
   Genes: Aeromonas_bestiarum_S6_bc6__testmultiplegenomes.RAST.CDS.2845

21. N succinyl L glutamate 5 semialdehyde NAD plus oxidoreductase, EC 1.2.1.-, 1.2.1.71
   H2O + Nicotinamide adenine dinucleotide + N2-Succinyl-L-glutamate 5-semialdehyde => 2 H+ + Nicotinamide adenine dinucleotide - reduced + N2-Succinyl-L-glutamate  (cytosol)
   Genes: Aeromonas_bestiarum_S6_bc6__testmultiplegenomes.RAST.CDS.2452

22. 4 Aminobutyraldehyde NAD plus oxidoreductase, EC 1.2.1.3
   H2O + Nicotinamide adenine dinucleotide phosphate + 4-Aminobutanal => 2 H+ + Nicotinamide adenine dinucleotide phosphate - reduced + 4-Aminobutanoate  (cytosol)
   Genes: Aeromonas_bestiarum_S6_bc6__testmultiplegenomes.RAST.CDS.3806 or Aeromonas_bestiarum_S6_bc6__testmultiplegenomes.RAST.CDS.200 or Aeromonas_bestiarum_S6_bc6__testmultiplegenomes.RAST.CDS.2181

23. 4 aminobutanal NAD plus 1 oxidoreductase, EC 1.2.1.-, 1.2.1.19, 1.2.1.3
   H2O + Nicotinamide adenine dinucleotide + 4-Aminobutanal => 2 H+ + Nicotinamide adenine dinucleotide - reduced + 4-Aminobutanoate  (cytosol)
   Genes: (Aeromonas_bestiarum_S6_bc6__testmultiplegenomes.RAST.CDS.2181 or Aeromonas_bestiarum_S6_bc6__testmultiplegenomes.RAST.CDS.200 or Aeromonas_bestiarum_S6_bc6__testmultiplegenomes.RAST.CDS.3806) or Aeromonas_bestiarum_S6_bc6__testmultiplegenomes.RAST.CDS.4161

24. Creatinine iminohydrolase, EC 3.5.4.1, 3.5.4.21
   H2O + H+ + Creatinine <=> Ammonium + methhydntn  (cytosol)
   Genes: Aeromonas_bestiarum_S6_bc6__testmultiplegenomes.RAST.CDS.3610